Vancomycin resistance - Rathayibacter rathayi
KEGG pathway rry01502
Organism: Rathayibacter rathayi (Prokaryotes > Bacteria > Actinomycetota > Rathayibacter)
Derived from the reference map by orthology, which does not show that the pathway is active here.
Class: Human Diseases > Drug resistance: antimicrobial

Interactions and regulation (reference wiring, genes placed by orthology)
Vancomycin is linked to C1O28_00065 [vanSAc] (relation type not given).
C1O28_00065 [vanSAc] activates C1O28_00070 [vanRAc] by phosphorylation.
C1O28_00070 [vanRAc] induces expression of C1O28_00075 [vanX], C1O28_00085 [vanH], vanA and C1O28_01235 [vanY].

Genes
C1O28_00065: sensor histidine kinase [K18351; EC 2.7.13.3]
C1O28_00070: DNA-binding response regulator [K18352]
C1O28_00075: D-Ala-D-Ala dipeptidase VanX [K08641; EC 3.4.13.22]
C1O28_13610: D-alanine--D-alanine ligase [K01921; EC 6.3.2.4]
C1O28_07750: D-alanine--D-alanine ligase [K01921; EC 6.3.2.4]
alr (C1O28_01865): alanine racemase [K01775; EC 5.1.1.1]
C1O28_00085: lactate dehydrogenase [K18347; EC 1.1.1.-]
vanA (C1O28_00080): D-alanine--(R)-lactate ligase [K15739; EC 6.1.2.1]
C1O28_04860: UDP-N-acetylmuramoyl-tripeptide--D-alanyl-D-alanine ligase [K01929; EC 6.3.2.10]
C1O28_04865: phospho-N-acetylmuramoyl-pentapeptide-transferase [K01000; EC 2.7.8.13]
C1O28_04880: UDP-N-acetylglucosamine--N-acetylmuramyl-(pentapeptide) pyrophosphoryl-undecaprenol N-acetylglucosamine transferase [K02563; EC 2.4.1.227]
C1O28_01235: D-alanyl-D-alanine carboxypeptidase family protein [K07260; EC 3.4.17.14]
C1O28_06570: hypothetical protein [K18353]
